L-histidine degradation into L-glutamate in Sphingobacterium zhuxiongii

Class: Amino-acid degradation. Proteins placed by automatic annotation (unreviewed entries).

Sub-pathway: N-formimidoyl-L-glutamate from L-histidine
Step 1 of 3: histidine ammonia-lyase (EC 4.3.1.3). Genes: hutH (GFH32_04505, A0A5Q0Q8N4)
  L-histidine = trans-urocanate + NH4(+) [RHEA:21232]
Step 2 of 3: urocanate hydratase (EC 4.2.1.49). Genes: GFH32_04515 (A0A5Q0Q8A8)
  4-imidazolone-5-propanoate = trans-urocanate + H2O [RHEA:13101]

Sub-pathway: L-glutamate from N-formimidoyl-L-glutamate (hydrolase route)
Step 1 of 1: formimidoylglutamase (EC 3.5.3.8). Genes: hutG (GFH32_04520, A0A5Q0Q6F6)
  N-formimidoyl-L-glutamate + H2O = formamide + L-glutamate [RHEA:22492]
